Folate Metabolism in Turneriella parva DSM 21527
Subsystem of EMBL GEMs Turneriella parva DSM 21527, a genome-scale metabolic model of Turneriella parva DSM 21527. It holds 9 reactions and 8 genes.
The model file names no subsystems; reactions are grouped by the subsystem or pathway that their identifiers have in BiGG, VMH, KEGG or MetaCyc, so a group may be only a fragment of its pathway.

reaction | equation | compartment | EC | gene rule | PMID
FTHFLi: Formate-tetrahydrofolate ligase | ATP + Formate + 5,6,7,8-Tetrahydrofolate → 10-Formyltetrahydrofolate + ADP + Phosphate | cytosol | 6.3.4.3 | WP_014803133.1 | -
MTHFC: Methenyltetrahydrofolate cyclohydrolase | H2O + 5,10-Methenyltetrahydrofolate ⇌ 10-Formyltetrahydrofolate + H+ | cytosol | 3.5.4.9 | WP_014803133.1 or WP_041949390.1 | -
GCALDD: Glycolaldehyde dehydrogenase | Glycolaldehyde + H2O + NAD+ → Glycolate + 2 H+ + NADH | cytosol | 1.2.1.21 | WP_014801684.1 or WP_014804069.1 or WP_014804852.1 | -
MTHFD: Methylenetetrahydrofolate dehydrogenase (NADP) | 5,10-Methylenetetrahydrofolate + NADP+ ⇌ 5,10-Methenyltetrahydrofolate + NADPH | cytosol | 1.5.1.5 | WP_041949390.1 | -
THFAT: Tetrahydrofolate aminomethyltransferase | H2O + 5,10-Methenyltetrahydrofolate → 5-Formyltetrahydrofolate + H+ | cytosol | 2.1.2.10 | WP_014804329.1 | -
FTHFCL: 5 formethyltetrahydrofolate cyclo ligase | 5-Formyltetrahydrofolate + ATP → ADP + 5,10-Methenyltetrahydrofolate + Phosphate | cytosol | 6.3.3.2 | WP_014801420.1 | -
MTHFD2i: Methylenetetrahydrofolate dehydrogenase  NAD | 5,10-Methylenetetrahydrofolate + NAD+ → 5,10-Methenyltetrahydrofolate + NADH | cytosol | 1.5.1.15 | WP_041949390.1 | -
MTHFR2: 5,10-methylenetetrahydrofolate reductase (NADH) | 2 H+ + 5,10-Methylenetetrahydrofolate + NADH → 5-Methyltetrahydrofolate + NAD+ | cytosol | 1.5.1.20 | WP_014803471.1 | -
MTHFR2_1: 5,10-methylenetetrahydrofolate reductase (NADH) | H+ + 5,10-Methylenetetrahydrofolate + NADH → 5-Methyltetrahydrofolate + NAD+ | cytosol | 1.5.1.20 | WP_014803471.1 | -